MapMan bin: Cellular respiration > oxidative phosphorylation > ATP synthase complex > membrane MF0 subcomplex > subunit g
Species: Petunia axillaris
Database: MapMan bin assignment (PLAZA 5.0)
Identifier: 2.4.6.1.5
Parent bin: Cellular respiration > oxidative phosphorylation > ATP synthase complex > membrane MF0 subcomplex

Genes assigned to this bin (3):
- Peaxi162Scf00136g00618
- Peaxi162Scf00498g00036
- Peaxi162Scf00522g00210
